Glycolysis/gluconeogenesis in Micrococcus luteus RIT305
Subsystem of AGORA2 Micrococcus luteus RIT305, a genome-scale metabolic model of Micrococcus luteus RIT305, version 2.01. It holds 25 reactions and 36 genes.
Reactions are grouped by the subsystem they have in other AGORA2 strains.

1. 6-phospho-beta-glucosidase (6PHBG), EC 3.2.1.86
   H2O + Salicin 6-phosphate → 2-(Hydroxymethyl)phenol + D-Glucose 6-phosphate  (cytoplasm)

2. alpha-D-Glucose 6-phosphate ketol-isomerase (G6PI), EC 5.3.1.9
   D-Glucose 6-phosphate ⇌ beta-D-glucose 6-phosphate  (cytoplasm)
   Genes: Micrococcus_luteus_RIT305__.RAST.CDS.1042

3. beta-D-Glucose 6-phosphate ketol-isomerase (G6PI3), EC 5.3.1.9
   beta-D-glucose 6-phosphate ⇌ D-Fructose 6-phosphate  (cytoplasm)
   Genes: Micrococcus_luteus_RIT305__.RAST.CDS.1042

4. Phosphofructokinase (PFK), EC 2.7.1.11
   ATP + D-Fructose 6-phosphate → ADP + D-Fructose 1,6-bisphosphate + H+  (cytoplasm)
   Genes: Micrococcus_luteus_RIT305__.RAST.CDS.379

5. Fructose-Bisphosphate Aldolase (FBA), EC 4.1.2.13
   D-Fructose 1,6-bisphosphate ⇌ Dihydroxyacetone phosphate + Glyceraldehyde 3-phosphate  (cytoplasm)
   Genes: Micrococcus_luteus_RIT305__.RAST.CDS.2006 or Micrococcus_luteus_RIT305__.RAST.CDS.2319

6. Triose-Phosphate Isomerase (TPI), EC 5.3.1.1
   Dihydroxyacetone phosphate ⇌ Glyceraldehyde 3-phosphate  (cytoplasm)
   Genes: Micrococcus_luteus_RIT305__.RAST.CDS.1046

7. Glyceraldehyde-3-Phosphate Dehydrogenase (GAPD), EC 1.2.1.12, 1.2.1.59
   Glyceraldehyde 3-phosphate + NAD+ + phosphate ⇌ 3-Phospho-D-glyceroyl phosphate + H+ + NADH  (cytoplasm)
   Genes: Micrococcus_luteus_RIT305__.RAST.CDS.1048

8. D-Glyceraldehyde-3-phosphate:NADP+ oxidoreductase(phosphorylating) (GAPD_NADP), EC 1.2.1.13, 1.2.1.59
   Glyceraldehyde 3-phosphate + NADP+ + phosphate ⇌ 3-Phospho-D-glyceroyl phosphate + H+ + NADPH  (cytoplasm)
   Genes: Micrococcus_luteus_RIT305__.RAST.CDS.294

9. Phosphoglycerate Kinase (PGK), EC 2.7.2.3
   3-Phospho-D-glycerate + ATP ⇌ 3-Phospho-D-glyceroyl phosphate + ADP  (cytoplasm)
   Genes: Micrococcus_luteus_RIT305__.RAST.CDS.1047

10. Fructose-Bisphosphatase (FBP), EC 3.1.3.11
   D-Fructose 1,6-bisphosphate + H2O → D-Fructose 6-phosphate + phosphate  (cytoplasm)
   Genes: Micrococcus_luteus_RIT305__.RAST.CDS.2420

11. Glucose-6-Phosphate Isomerase (PGI), EC 5.3.1.9
   D-Glucose 6-phosphate ⇌ D-Fructose 6-phosphate  (cytoplasm)
   Genes: Micrococcus_luteus_RIT305__.RAST.CDS.1042

12. Phosphoglucomutase (PGMT), EC 5.4.2.2, 5.4.2.5, 5.4.2.8
   D-Glucose 1-phosphate ⇌ D-Glucose 6-phosphate  (cytoplasm)
   Genes: Micrococcus_luteus_RIT305__.RAST.CDS.8 or Micrococcus_luteus_RIT305__.RAST.CDS.89

13. alcohol dehydrogenase (ethanol) (ALCD2x), EC 1.1.1.1, 1.1.1.71
   Ethanol + NAD+ ⇌ Acetaldehyde + H+ + NADH  (cytoplasm)
   Genes: Micrococcus_luteus_RIT305__.RAST.CDS.308 or Micrococcus_luteus_RIT305__.RAST.CDS.549 or Micrococcus_luteus_RIT305__.RAST.CDS.1948

14. Aldehyde Dehydrogenase (Acetaldehyde, NAD) (ALDD2x), EC 1.2.1.3, 1.2.1.5
   Acetaldehyde + H2O + NAD+ → Acetate + 2 H+ + NADH  (cytoplasm)
   Genes: Micrococcus_luteus_RIT305__.RAST.CDS.307 or Micrococcus_luteus_RIT305__.RAST.CDS.90 or Micrococcus_luteus_RIT305__.RAST.CDS.1947 or Micrococcus_luteus_RIT305__.RAST.CDS.7 or Micrococcus_luteus_RIT305__.RAST.CDS.550

15. Acetyl Coenzyme A Synthetase (ACS), EC 6.2.1.1
   Acetate + ATP + CoA → Acetyl-CoA + AMP + Diphosphate  (cytoplasm)
   Genes: Micrococcus_luteus_RIT305__.RAST.CDS.774 or Micrococcus_luteus_RIT305__.RAST.CDS.1828 or Micrococcus_luteus_RIT305__.RAST.CDS.1795 or Micrococcus_luteus_RIT305__.RAST.CDS.1400

16. Enolase (ENO), EC 4.2.1.11
   D-Glycerate 2-phosphate ⇌ H2O + Phosphoenolpyruvate  (cytoplasm)
   Genes: Micrococcus_luteus_RIT305__.RAST.CDS.2301

17. Pyruvate Kinase (PYK), EC 2.7.1.40
   ADP + H+ + Phosphoenolpyruvate → ATP + Pyruvate  (cytoplasm)
   Genes: Micrococcus_luteus_RIT305__.RAST.CDS.1080

18. L-Lactate Dehydrogenase (LDH_L), EC 1.1.1.27
   L-lactate + NAD+ ⇌ H+ + NADH + Pyruvate  (cytoplasm)
   Genes: Micrococcus_luteus_RIT305__.RAST.CDS.2199 or Micrococcus_luteus_RIT305__.RAST.CDS.2202

19. glucose-1-phosphate adenylyltransferase (GLGC), EC 2.7.7.27
   ATP + D-Glucose 1-phosphate + H+ → ADP alpha-D-glucoside(2-) + Diphosphate  (cytoplasm)
   Genes: unknown gene and (Micrococcus_luteus_RIT305__.RAST.CDS.1653 or Micrococcus_luteus_RIT305__.RAST.CDS.1659 or Micrococcus_luteus_RIT305__.RAST.CDS.1463)

20. Hexokinase (D-Glucose:ATP) (HEX1), EC 2.7.1.1, 2.7.1.2
   ATP + D-glucose → ADP + D-Glucose 6-phosphate + H+  (cytoplasm)

21. pyruvate dehydrogenase (dihydrolipoamide dehydrogenase) (PDHc), EC 1.8.1.4
   dihydrolipoamide + NAD+ → H+ + lipoamide + NADH  (cytoplasm)
   Genes: Micrococcus_luteus_RIT305__.RAST.CDS.1284 or Micrococcus_luteus_RIT305__.RAST.CDS.1304

22. Phosphoenolpyruvate Carboxykinase (GTP) (PEPCK), EC 4.1.1.32
   GTP + Oxaloacetate → CO2 + GDP + Phosphoenolpyruvate  (cytoplasm)
   Genes: Micrococcus_luteus_RIT305__.RAST.CDS.1671

23. Phosphofructokinase (PFK_2), EC 2.7.1.11
   ATP + D-Tagatose 6-phosphate → ADP + H+ + D-Tagatose 1,6-biphosphate  (cytoplasm)
   Genes: Micrococcus_luteus_RIT305__.RAST.CDS.379

24. Phosphoglycerate Mutase (PGM), EC 5.4.2.1, 5.4.2.11, 5.4.2.12
   D-Glycerate 2-phosphate ⇌ 3-Phospho-D-glycerate  (cytoplasm)
   Genes: Micrococcus_luteus_RIT305__.RAST.CDS.448 or Micrococcus_luteus_RIT305__.RAST.CDS.1157 or Micrococcus_luteus_RIT305__.RAST.CDS.2211

25. D-Glyceraldehyde:NAD+ Oxidoreductase Ec:1.2.1.3 (r0392)
   D-Glyceraldehyde + H2O + NAD+ ⇌ D-glycerate + 2 H+ + NADH  (cytoplasm)
   Genes: Micrococcus_luteus_RIT305__.RAST.CDS.1947 or Micrococcus_luteus_RIT305__.RAST.CDS.90 or Micrococcus_luteus_RIT305__.RAST.CDS.307 or Micrococcus_luteus_RIT305__.RAST.CDS.550 or Micrococcus_luteus_RIT305__.RAST.CDS.7

Genes: Micrococcus_luteus_RIT305__.RAST.CDS.774, Micrococcus_luteus_RIT305__.RAST.CDS.1828, Micrococcus_luteus_RIT305__.RAST.CDS.1795, Micrococcus_luteus_RIT305__.RAST.CDS.1400, Micrococcus_luteus_RIT305__.RAST.CDS.308, Micrococcus_luteus_RIT305__.RAST.CDS.549, Micrococcus_luteus_RIT305__.RAST.CDS.1948, Micrococcus_luteus_RIT305__.RAST.CDS.307, Micrococcus_luteus_RIT305__.RAST.CDS.90, Micrococcus_luteus_RIT305__.RAST.CDS.1947, Micrococcus_luteus_RIT305__.RAST.CDS.7, Micrococcus_luteus_RIT305__.RAST.CDS.550, Micrococcus_luteus_RIT305__.RAST.CDS.2301, Micrococcus_luteus_RIT305__.RAST.CDS.2006, Micrococcus_luteus_RIT305__.RAST.CDS.2319, Micrococcus_luteus_RIT305__.RAST.CDS.2420, Micrococcus_luteus_RIT305__.RAST.CDS.1042, Micrococcus_luteus_RIT305__.RAST.CDS.1048, Micrococcus_luteus_RIT305__.RAST.CDS.294, Micrococcus_luteus_RIT305__.RAST.CDS.1653, Micrococcus_luteus_RIT305__.RAST.CDS.1659, Micrococcus_luteus_RIT305__.RAST.CDS.1463, Micrococcus_luteus_RIT305__.RAST.CDS.2199, Micrococcus_luteus_RIT305__.RAST.CDS.2202, Micrococcus_luteus_RIT305__.RAST.CDS.1284, Micrococcus_luteus_RIT305__.RAST.CDS.1304, Micrococcus_luteus_RIT305__.RAST.CDS.1671, Micrococcus_luteus_RIT305__.RAST.CDS.379, Micrococcus_luteus_RIT305__.RAST.CDS.1047, Micrococcus_luteus_RIT305__.RAST.CDS.448, Micrococcus_luteus_RIT305__.RAST.CDS.1157, Micrococcus_luteus_RIT305__.RAST.CDS.2211, Micrococcus_luteus_RIT305__.RAST.CDS.8, Micrococcus_luteus_RIT305__.RAST.CDS.89, Micrococcus_luteus_RIT305__.RAST.CDS.1080, Micrococcus_luteus_RIT305__.RAST.CDS.1046